Tetrahydrofolate interconversion in Lutibaculum baratangense AMV1

Class: One-carbon metabolism. Proteins placed by automatic annotation (unreviewed entries).

Member: glycine hydroxymethyltransferase (EC 2.1.2.1); D-alanine 2-hydroxymethyltransferase (EC 2.1.2.7). Genes: glyA (N177_3333, V4RJ16)
  (6R)-5,10-methylene-5,6,7,8-tetrahydrofolate + glycine + H2O = (6S)-5,6,7,8-tetrahydrofolate + L-serine [RHEA:15481]
  (6R)-5,10-methylene-5,6,7,8-tetrahydrofolate + D-alanine + H2O = 2-methylserine + (6S)-5,6,7,8-tetrahydrofolate [RHEA:10064]
Member: methylenetetrahydrofolate reductase (NADH) (EC 1.5.1.54); methylenetetrahydrofolate reductase [NAD(P)H] (EC 1.5.1.20). Genes: N177_0331 (V4R5X2), N177_0479 (V4RUD8)
  (6S)-5-methyl-5,6,7,8-tetrahydrofolate + NAD(+) = (6R)-5,10-methylene-5,6,7,8-tetrahydrofolate + NADH + H(+) [RHEA:19821]
Member: formate--tetrahydrofolate ligase (EC 6.3.4.3). Genes: fhs (N177_0508, V4RN58)
  (6S)-5,6,7,8-tetrahydrofolate + formate + ATP = (6R)-10-formyltetrahydrofolate + ADP + phosphate [RHEA:20221]
Member: methenyltetrahydrofolate cyclohydrolase (EC 3.5.4.9); methylenetetrahydrofolate dehydrogenase (NADP(+)) (EC 1.5.1.5). Genes: folD (N177_1260, V4RS25)
  (6R)-5,10-methenyltetrahydrofolate + H2O = (6R)-10-formyltetrahydrofolate + H(+) [RHEA:23700]
  (6R)-5,10-methylene-5,6,7,8-tetrahydrofolate + NADP(+) = (6R)-5,10-methenyltetrahydrofolate + NADPH [RHEA:22812]
